LPERR04G05540 targets
Leersia perrieri, PlantRegMap

Method: promoter scan with the factor's binding motif, no further support

Genes with the motif in their promoter (204):
LPERR04G07610 LPERR07G08830 LPERR09G03400 LPERR09G07400 LPERR12G08850 LPERR10G08710 LPERR03G31030 LPERR02G21940 LPERR04G07130 LPERR10G13050 LPERR10G02700 EPlLPEG00000001256 LPERR01G16050 LPERR12G00600 LPERR10G00900 LPERR04G11270 LPERR03G15780 LPERR07G13400 LPERR09G00090 LPERR08G08670 LPERR04G06980 LPERR03G33060 LPERR08G05700 LPERR03G25090 LPERR01G07360
LPERR04G23450 LPERR06G05970 LPERR08G14310 LPERR07G04160 LPERR06G08780 LPERR12G04710 LPERR10G01600 LPERR11G05030 LPERR03G34990 LPERR02G21520 LPERR06G13240 LPERR01G35240 EPlLPEG00000001171 LPERR08G09720 LPERR05G05110 LPERR03G14370 LPERR06G17250 LPERR02G07740 LPERR10G04570 LPERR06G11820 LPERR01G34470 LPERR06G14300 LPERR05G06070 LPERR01G05870 LPERR04G19080
LPERR02G03660 LPERR07G16850 LPERR01G33170 LPERR12G05060 LPERR11G00190 LPERR04G26100 LPERR03G06650 LPERR01G18080 LPERR05G18550 LPERR11G17450 LPERR04G05560 LPERR05G01060 LPERR06G07540 LPERR04G10090 LPERR01G35550 LPERR05G03190 LPERR08G05100 LPERR04G01650 LPERR12G01770 LPERR01G07350 LPERR07G07890 LPERR03G27420 LPERR02G23450 LPERR11G08990 LPERR04G01110
LPERR01G25840 LPERR05G00560 LPERR04G24690 LPERR06G17390 NBP35 LPERR05G21410 LPERR11G07510 LPERR05G13190 LPERR01G25850 LPERR03G12960 LPERR10G00910 LPERR07G08290 LPERR09G09440 LPERR08G18750 LPERR03G06660 LPERR05G21010 LPERR12G00120 LPERR07G02850 LPERR05G13770 LPERR01G18670 LPERR07G01180 LPERR10G07510 LPERR05G11010 LPERR12G05650 LPERR06G12070
LPERR03G17590 LPERR10G04190 LPERR04G13930 LPERR05G02980 LPERR08G18730 EPlLPEG00000001589 LPERR11G00630 LPERR12G15240 LPERR01G24090 LPERR01G27140 LPERR04G11280 LPERR06G16830 LPERR05G18800 EPlLPEG00000001167 LPERR07G23980 LPERR07G16280 LPERR11G12780 LPERR11G07220 LPERR08G20040 LPERR07G08010 LPERR04G11160 LPERR02G14900 LPERR10G01350 LPERR03G35360 LPERR02G06780
LPERR09G11080 LPERR10G00920 LPERR05G12600 LPERR03G21150 LPERR05G17520 LPERR06G11890 LPERR12G03650 LPERR03G11920 LPERR01G29750 LPERR03G05490 LPERR05G15470 LPERR04G16760 EPlLPEG00000000719 LPERR05G07800 LPERR08G11740 LPERR10G14420 LPERR06G22540 LPERR01G37620 LPERR04G20930 LPERR03G25330 LPERR01G03150 LPERR05G22760 LPERR05G08120 LPERR02G17720 LPERR01G00750
LPERR08G04150 LPERR10G10020 LPERR01G39480 LPERR02G02830 LPERR02G22240 LPERR07G10400 LPERR05G07860 LPERR10G07520 LPERR10G05360 LPERR05G01420 LPERR05G07870 LPERR12G11290 EPlLPEG00000001166 LPERR04G25420 LPERR01G25160 LPERR04G16110 LPERR04G12640 LPERR07G03530 LPERR05G08890 LPERR07G22380 LPERR02G20210 LPERR09G09240 LPERR09G02580 LPERR05G10110 LPERR05G09440
LPERR11G06210 LPERR07G03730 LPERR07G11610 LPERR09G11470 LPERR01G22970 LPERR12G01010 LPERR05G21970 LPERR11G03600 LPERR07G02550 LPERR01G38550 LPERR03G18790 LPERR10G12490 LPERR12G01780 LPERR04G00570 LPERR12G11240 LPERR01G06490 LPERR08G15760 LPERR11G18930 LPERR01G20750 LPERR03G09000 LPERR10G07770 LPERR06G13910 LPERR04G19910 LPERR08G03510 LPERR06G01380
LPERR10G02720 LPERR02G11170 LPERR04G18410 LPERR05G17780
